Biotin biosynthesis in Raoultella ornithinolytica B6

Genome GCF_000367425.1 (Gammaproteobacteria); 6 of 8 orthologous groups present.

- UbiE, Ubiquinone/menaquinone biosynthesis C-methylase UbiE/MenG (COG2226): RORB6_RS02525 (WP_015583972.1, 3163 aa), RORB6_RS02875 (WP_004864067.1, 247 aa), RORB6_RS03130 (WP_015584023.1, 264 aa), RORB6_RS11135 (WP_004859762.1, 251 aa), RORB6_RS14050 (WP_004858196.1, 240 aa), RORB6_RS14065 (WP_004858189.1, 256 aa), RORB6_RS17795 (WP_004869660.1, 251 aa)
- BioF, 7-keto-8-aminopelargonate synthetase (COG0156; EC 2.3.1.47): RORB6_RS11140 (WP_015584852.1, 385 aa), RORB6_RS19570 (WP_004868920.1, 397 aa)
- BioA, Adenosylmethionine-8-amino-7-oxononanoate aminotransferase (COG0161; EC 2.6.1.62): RORB6_RS08835 (WP_015584623.1, 446 aa), RORB6_RS11150 (WP_015584853.1, 429 aa), RORB6_RS22395 (WP_004867669.1, 460 aa)
- BioD, Dethiobiotin synthetase (COG0132; EC 6.3.3.3): RORB6_RS05570 (WP_015584240.1, 231 aa), RORB6_RS11130 (WP_004859763.1, 240 aa)
- BioB, Biotin synthase (COG0502; EC 2.8.1.6): RORB6_RS11145 (WP_004859760.1, 346 aa)
- BirA2, Biotin-protein ligase (COG0340; EC 6.3.4.15): RORB6_RS17690 (WP_004118405.1, 320 aa)
Not found in this genome: CypX (COG2124), BioW (COG1424)
